Organism: Zea mays
Source: MapMan bin assignment (PLAZA 5.0)

Protein kinase (1):
- LOC100281683 (uncharacterized LOC100281683)

Protein kinase (1):
- LOC100501584 (uncharacterized LOC100501584)

Phosphatase (1):
LOC100383955

Phosphatase (1):
- LOC100282081 (uncharacterized LOC100282081)

MapMan bin: Photosynthesis > photophosphorylation > photosystem II > photosynthetic acclimation > regulatory phosphorylation
Identifier: 1.1.1.5.1
Parent bin: Photosynthesis > photophosphorylation > photosystem II > photosynthetic acclimation
Child terms with annotated genes: Photosynthesis > photophosphorylation > photosystem II > photosynthetic acclimation > regulatory phosphorylation > protein kinase (STN7) (1); Photosynthesis > photophosphorylation > photosystem II > photosynthetic acclimation > regulatory phosphorylation > protein kinase (STN8) (1); Photosynthesis > photophosphorylation > photosystem II > photosynthetic acclimation > regulatory phosphorylation > phosphatase (PPH1/TAP38) (1); Photosynthesis > photophosphorylation > photosystem II > photosynthetic acclimation > regulatory phosphorylation > phosphatase (PBCP) (1)
